# Measles - Leptonychotes weddellii (Weddell seal)
KEGG pathway lww05162
Organism: Leptonychotes weddellii (Weddell seal) (Eukaryotes > Animals > Mammals > Carnivora)
Genes are placed on KEGG's reference pathway by orthology. The organism may not use every step.
Class: Human Diseases > Infectious disease: viral

Interactions and regulation (reference wiring, genes placed by orthology):
- Key: -> activation, -| inhibition, => induced expression, =| repressed expression, --- binding, -+- dissociation, ..> indirect effect, -/- lost interaction, ... state change.
- CD46/102741547 [CD46] --- MSN
- RIGI -> MAVS
- MAVS -> CHUK/IKBKB/IKBKG
- CHUK/IKBKB/IKBKG -> NFKBIB/NFKBIA
- IFIH1 -> MAVS
- the complex of IKBKE + TBK1 -> IRF3 (phosphorylation)
- IRF3 => 102727550 [IFNA] group (102727550 [IFNA], 102747471 [IFNA], 102747757 [IFNA], 102748540 [IFNA], 102749740 [IFNA], 102750324 [IFNA]); IFNB1
- NFKB1/RELA => 102727550 [IFNA] group; IFNB1
- TLR2/TLR4 -> MYD88
- MYD88 -> IRAK4/102726302 [IRAK1]
- IRAK4/102726302 [IRAK1] -> TRAF6
- TRAF6 -> the complex of MAP3K7 + TAB2
- the complex of MAP3K7 + TAB2 -> CHUK/IKBKB/IKBKG (phosphorylation)
- the complex of MAP3K7 + TAB2 -> MAPK10/MAPK8 (indirect effect)
- MAPK10/MAPK8 -> JUN/FOS
- JUN/FOS => IL1A/IL1B; IL6; IL12A/IL12B
- TLR7/TWF2 -> MYD88
- IRAK4/102726302 [IRAK1] -> IRF7
- IRF7 => 102727550 [IFNA] group; IFNB1
- IFNB1 group (IFNB1, 102727550 [IFNA], 102747471 [IFNA], 102747757 [IFNA], 102748540 [IFNA], 102749740 [IFNA], 102750324 [IFNA]) -> IFNAR1/102750819 [IFNAR2]
- IFNAR1/102750819 [IFNAR2] --- JAK1/TYK2
- JAK1/TYK2 -> STAT1/STAT2 (phosphorylation)
- STAT1/STAT2 --- IRF9
- IRF9 => OAS2/OAS1/OAS3; ADAR; MX1 group (MX1, MX2, 102729981 [MX], 102734798 [MX]); EIF2AK2
- RACK1 --- IFNAR1/102750819 [IFNAR2]; STAT1/STAT2
- TNFAIP3 -| TRAF6
- NFKB1/RELA => IL1A/IL1B; IL6; IL12A/IL12B
- EIF2AK2 phosphorylates EIF2S1
- 102745146 [TNFSF6] -> FAS
- FAS -> FADD
- FADD -> CASP8
- CASP8 -> CASP3; BID
- BID -> BAX; BAK1
- RCHY1 -| TP53 (ubiquitination)
- TP73 => BBC3
- TRADD -> FADD
- BAD -| BCL2; BCL2L1
- BCL2 -| BAX; BAK1
- CYCS/102725978 [CYC]/102726669 [CYC] -> CASP9
- CASP9 -> CASP3
- APAF1 -> CASP9
- CDKN1B -| the complex of CCND1 group (CCND1, CCND2, CCND3, CCNE1, CCNE2) + CDK4/CDK6/CDK2
- IL2 -> IL2RA/IL2RB/IL2RG
- IL2RA/IL2RB/IL2RG --- JAK1/JAK3
- JAK1/JAK3 -> STAT3/102749241 [STAT5A]/102749665 [STAT5B] (phosphorylation)
- CD28 -> PIK3R2 group (PIK3R2, PIK3R3, PIK3R1, PIK3CB, PIK3CD, PIK3CA) (indirect effect)
- PIK3R2 group -> Phosphatidylinositol-3,4,5-trisphosphate
- Phosphatidylinositol-3,4,5-trisphosphate -> AKT3/AKT2/AKT1
- AKT3/AKT2/AKT1 -| GSK3B (phosphorylation)
- CBLB -| PIK3R2 group (ubiquitination)
- SLAMF1 -| IL12A/IL12B (repression)
- FCGR2B -| IL12A/IL12B (repression)

Genes:
- PIK3CB (102738988): phosphatidylinositol 4,5-bisphosphate 3-kinase catalytic subunit beta isoform isoform X1 [K00922; EC 2.7.1.153]
- PIK3CD (102743753): phosphatidylinositol 4,5-bisphosphate 3-kinase catalytic subunit delta isoform isoform X4 [K00922; EC 2.7.1.153]
- PIK3CA (102749194): phosphatidylinositol 4,5-bisphosphate 3-kinase catalytic subunit alpha isoform [K00922; EC 2.7.1.153]
- APAF1 (102729908): apoptotic protease-activating factor 1 [K02084]
- CDK4 (102746891): cyclin-dependent kinase 4 isoform X1 [K02089; EC 2.7.11.22]
- CDK6 (102737670): cyclin-dependent kinase 6 [K02091; EC 2.7.11.22]
- BAD (102728568): bcl2-associated agonist of cell death [K02158]
- BAX (102729504): apoptosis regulator BAX-like isoform X1 [K02159]
- BCL2 (102744561): apoptosis regulator Bcl-2 [K02161]
- CASP3 (102735000): caspase-3 isoform X1 [K02187; EC 3.4.22.56]
- CDK2 (102732832): cyclin-dependent kinase 2 isoform X1 [K02206; EC 2.7.11.22]
- FADD (102737084): FAS-associated death domain protein [K02373]
- NFKB1 (102732435): nuclear factor NF-kappa-B p105 subunit-like [K02580]
- NFKBIB (102732489): NF-kappa-B inhibitor beta [K02581]
- PIK3R2 (102726443): phosphatidylinositol 3-kinase regulatory subunit beta [K02649]
- PIK3R3 (102728383): phosphoinositide-3-kinase regulatory subunit alpha/beta/delta [K02649]
- PIK3R1 (102751021): phosphatidylinositol 3-kinase regulatory subunit alpha isoform X1 [K02649]
- GSK3B (102742516): glycogen synthase kinase-3 beta isoform X1 [K03083; EC 2.7.11.26]
- CSNK2A2 (102725600): casein kinase II subunit alpha' isoform X1 [K03097; EC 2.7.11.1]
- CSNK2A1 (102743564): casein kinase II subunit alpha-like [K03097; EC 2.7.11.1]
- 102750498: casein kinase II subunit alpha [K03097; EC 2.7.11.1]
- CSNK2B (102738591): casein kinase II subunit beta [K03115]
- TRADD (102750365): tumor necrosis factor receptor type 1-associated DEATH domain protein isoform X1 [K03171]
- TRAF6 (102728739): TNF receptor-associated factor 6 [K03175; EC 2.3.2.27]
- EIF2S1 (102735186): eukaryotic translation initiation factor 2 subunit 1 [K03237]
- EIF3H (102731365): translation initiation factor 3 subunit H [K03247]
- EIF3H (102750235): translation initiation factor 3 subunit H [K03247]
- 102731213: heat shock cognate 71 kDa protein [K03283]
- 102733887: heat shock 70 kDa protein 1 [K03283]
- HSPA1A (102734190): heat shock 70 kDa protein 1A [K03283]
- 102734494: heat shock 70 kDa protein 1-like [K03283]
- 102739252: heat shock cognate 71 kDa protein-like [K03283]
- NSUN3 (102743766): LOW QUALITY PROTEIN: tRNA (cytosine(34)-C(5))-methyltransferase, mitochondrial [K03283]
- 102741547: membrane cofactor protein-like [K04007]
- CD46 (102750233): membrane cofactor protein [K04007]
- FOS (102727855): proto-oncogene protein c-fos [K04379]
- IL1A (102740423): interleukin-1 alpha isoform X1 [K04383]
- 102745146: tumor necrosis factor ligand superfamily member 6-like [K04389]
- FAS (102738718): tumor necrosis factor receptor superfamily member 6 [K04390]
- CASP8 (102733039): caspase-8 [K04398; EC 3.4.22.61]
- CASP9 (102725545): caspase-9-like [K04399; EC 3.4.22.62]
- TAB2 (102732150): TGF-beta-activated kinase 1 and MAP3K7-binding protein 2 [K04404]
- MAP3K7 (102741918): mitogen-activated protein kinase kinase kinase 7 [K04427; EC 2.7.11.25]
- MAPK10 (102733548): mitogen-activated protein kinase 10 isoform X1 [K04440; EC 2.7.11.24]
- MAPK8 (102739504): mitogen-activated protein kinase 8 isoform X1 [K04440; EC 2.7.11.24]
- JUN (102727222): transcription factor AP-1 [K04448]
- TP53 (102726420): cellular tumor antigen p53 [K04451]
- AKT3 (102734291): RAC-gamma serine/threonine-protein kinase isoform X1 [K04456; EC 2.7.11.1]
- AKT2 (102747309): RAC-beta serine/threonine-protein kinase isoform X1 [K04456; EC 2.7.11.1]
- AKT1 (102749871): RAC-alpha serine/threonine-protein kinase isoform X2 [K04456; EC 2.7.11.1]
- CHUK (102728853): inhibitor of nuclear factor kappa-B kinase subunit alpha isoform X1 [K04467; EC 2.7.11.10]
- CCND1 (102747216): G1/S-specific cyclin-D1 [K04503]
- IL1B (102739919): interleukin-1 beta [K04519]
- BCL2L1 (102727356): bcl-2-like protein 1 [K04570]
- STAT3 (102748936): signal transducer and activator of transcription 3 [K04692]
- IRF9 (102750742): interferon regulatory factor 9 isoform X1 [K04693]
- BID (115943885): BH3 interacting domain death agonist [K04726]
- MYD88 (102737954): myeloid differentiation primary response protein MyD88 isoform X1 [K04729]
- 102726302: interleukin-1 receptor-associated kinase 1 [K04730; EC 2.7.11.1]
- IRAK4 (102741856): interleukin-1 receptor-associated kinase 4 isoform X1 [K04733; EC 2.7.11.1]
- NFKBIA (102725682): NF-kappa-B inhibitor alpha [K04734]
- RELA (102739707): transcription factor p65 [K04735]
- IL2RA (102727813): interleukin-2 receptor subunit alpha [K05068]
- IL2RB (102733398): interleukin-2 receptor subunit beta isoform X2 [K05069]
- IL2RG (102741990): cytokine receptor common subunit gamma isoform X1 [K05070]
- IFNAR1 (102734634): interferon alpha/beta receptor 1 [K05130]
- 102750819: interferon alpha/beta receptor 2-like [K05131]
- TLR7 (102744012): toll-like receptor 7 [K05404]
- IL6 (102745902): interleukin-6 isoform X1 [K05405]
- IL12A (102738603): interleukin-12 subunit alpha [K05406]
- TBK1 (102749350): serine/threonine-protein kinase TBK1 [K05410; EC 2.7.11.10]
- IRF3 (102732139): interferon regulatory factor 3 isoform X1 [K05411]
- 102727550: interferon alpha-1/2-like [K05414]
- 102747471: interferon alpha-1/2-like [K05414]
- 102747757: interferon alpha-1/2-like [K05414]
- 102748540: LOW QUALITY PROTEIN: interferon alpha-14 [K05414]
- 102749740: LOW QUALITY PROTEIN: interferon alpha-2-like [K05414]
- 102750324: interferon alpha-2-like [K05414]
- IFNB1 (102748842): interferon beta [K05415]
- IL12B (102740807): interleukin-12 subunit beta [K05425]
- IL2 (102742200): interleukin-2 [K05429]
- MSN (102739285): LOW QUALITY PROTEIN: moesin [K05763]
- CD3D (102729861): T-cell surface glycoprotein CD3 delta chain [K06450]
- CD3E (102729553): T-cell surface glycoprotein CD3 epsilon chain [K06451]
- CD3G (102730162): T-cell surface glycoprotein CD3 gamma chain [K06452]
- 102734398: T-cell surface glycoprotein CD3 gamma chain-like [K06452]
- CD28 (102736415): T-cell-specific surface glycoprotein CD28 [K06470]
- SLAMF1 (102728458): signaling lymphocytic activation molecule [K06536]
- CD209 (102743181): CD209 antigen-like protein E isoform X1 [K06563]
- CDKN1B (102749650): cyclin-dependent kinase inhibitor 1B [K06624]
- CCNE1 (102740596): G1/S-specific cyclin-E1 [K06626]
- CCNE2 (102746341): G1/S-specific cyclin-E2 [K06626]
- IKBKB (102750184): inhibitor of nuclear factor kappa-B kinase subunit beta isoform X2 [K07209; EC 2.7.11.10]
- IKBKG (102742694): NF-kappa-B essential modulator [K07210]
- IKBKE (102748381): inhibitor of nuclear factor kappa-B kinase subunit epsilon [K07211; EC 2.7.11.10]
- RAB9A (102727464): Ras-related protein Rab-9A [K07899]
- RAB9B (102741549): Ras-related protein Rab-9B [K07900]
- 102725978: cytochrome c [K08738]
- 102726669: cytochrome c [K08738]
- CYCS (102750923): cytochrome c [K08738]
- IRF7 (102737602): interferon regulatory factor 7 isoform X3 [K09447]
- BBC3 (102750827): bcl-2-binding component 3 [K10132]
- RCHY1 (102748779): RING finger and CHY zinc finger domain-containing protein 1 isoform X1 [K10144; EC 2.3.2.27]
- TP73 (102744583): tumor protein p73 [K10148]
- CCND2 (102747548): G1/S-specific cyclin-D2 [K10151]
- CCND3 (102736121): G1/S-specific cyclin-D3 [K10152]
- TLR2 (102737828): LOW QUALITY PROTEIN: toll-like receptor 2 [K10159]
- TLR4 (102749618): toll-like receptor 4 [K10160]
- TWF2 (102743159): toll-like receptor 9 isoform X3 [K10161]
- JAK1 (102736730): tyrosine-protein kinase JAK1 [K11217; EC 2.7.10.2]
- JAK3 (102727785): tyrosine-protein kinase JAK3 isoform X1 [K11218; EC 2.7.10.2]
- TYK2 (102749508): non-receptor tyrosine-protein kinase TYK2 [K11219; EC 2.7.10.2]
- STAT1 (102731818): signal transducer and activator of transcription 1-alpha/beta [K11220]
- STAT2 (102739614): signal transducer and activator of transcription 2 isoform X1 [K11221]
- 102749241: signal transducer and activator of transcription 5A [K11223]
- 102749665: signal transducer and activator of transcription 5B [K11224]
- TNFAIP3 (102750812): tumor necrosis factor alpha-induced protein 3 isoform X2 [K11859; EC 3.4.19.12]
- FCGR2B (102736172): low affinity immunoglobulin gamma Fc region receptor II-b isoform X1 [K12560]
- RIGI (102746318): probable ATP-dependent RNA helicase DDX58 [K12646; EC 5.6.2.6]
- IFIH1 (102744424): interferon-induced helicase C domain-containing protein 1 [K12647; EC 5.6.2.6]
- MAVS (102727031): LOW QUALITY PROTEIN: mitochondrial antiviral-signaling protein [K12648]
- ADAR (102742882): double-stranded RNA-specific adenosine deaminase isoform X2 [K12968; EC 3.5.4.37]
- BAK1 (102731986): bcl-2 homologous antagonist/killer [K14021]
- OAS2 (102731487): LOW QUALITY PROTEIN: 2'-5'-oligoadenylate synthase 2 [K14216; EC 2.7.7.84]
- OAS1 (102731794): 2'-5'-oligoadenylate synthase 1 [K14216; EC 2.7.7.84]
- OAS3 (102733293): LOW QUALITY PROTEIN: 2'-5'-oligoadenylate synthase 3 [K14216; EC 2.7.7.84]
- RACK1 (102733917): guanine nucleotide-binding protein subunit beta-2-like 1 protein [K14753]
- 102729981: interferon-induced GTP-binding protein Mx2-like [K14754]
- MX1 (102730286): interferon-induced GTP-binding protein Mx1-like [K14754]
- 102734798: interferon-induced GTP-binding protein Mx1 [K14754]
- MX2 (102735693): interferon-induced GTP-binding protein Mx2 [K14754]
- EIF2AK2 (102731171): interferon-induced, double-stranded RNA-activated protein kinase isoform X1 [K16195; EC 2.7.11.1]
- CBLB (102725755): E3 ubiquitin-protein ligase CBL-B isoform X1 [K22517; EC 2.3.2.27]
